A KEGG organism pathway
Organism: Sinorhizobium fredii HH103 (Prokaryotes > Bacteria > Alphaproteobacteria > Sinorhizobium)
Projected from a reference pathway through KEGG orthologs, so not all of it need apply to this organism.

Reactions:
- 5-Hydroxy-L-tryptophan => Serotonin. 5-Hydroxy-L-tryptophan <=> Serotonin + CO2 (R02701, EC 4.1.1.28). Catalysed by aromatic-L-amino-acid/L-tryptophan decarboxylase: SFHH103_05217.
- L-Tryptophan => Tryptamine. L-Tryptophan <=> Tryptamine + CO2 (R00685, EC 4.1.1.105, 4.1.1.28). Catalysed by aromatic-L-amino-acid/L-tryptophan decarboxylase: SFHH103_05217.
- 3-Hydroxyanthranilate => Cinnavalininate. 2 3-Hydroxyanthranilate + 4 Oxygen <=> Cinnavalininate + 2 Superoxide + 2 Hydrogen peroxide + 2 H+ (R02670, EC 1.11.1.21, 1.11.1.6). Catalysed by catalase: catC (SFHH103_06054); catalase-peroxidase: SFHH103_05796.
- Indole-3-acetaldehyde => Indole-3-acetate. Indole-3-acetaldehyde + NAD+ + H2O <=> Indole-3-acetate + NADH + H+ (R02678, EC 1.2.1.3). Catalysed by aldehyde dehydrogenase (NAD+): SFHH103_02402, SFHH103_05767, SFHH103_06186, SFHH103_06568.
- (Indol-3-yl)acetamide => Indole-3-acetate. (Indol-3-yl)acetamide + H2O <=> Indole-3-acetate + Ammonia (R03096, EC 3.5.1.4, 3.5.1.-). Catalysed by amidase: amdA (SFHH103_06511); indoleacetamide hydrolase: SFHH103_05974.
- 3-Indoleacetonitrile => Indole-3-acetate. 3-Indoleacetonitrile + 2 H2O <=> Indole-3-acetate + Ammonia (R03093, EC 3.5.5.1). Catalysed by nitrilase: nit (SFHH103_06513).
- 3-Indoleacetonitrile => (Indol-3-yl)acetamide. (Indol-3-yl)acetamide <=> 3-Indoleacetonitrile + H2O (R04020, EC 4.2.1.84). Catalysed by nitrile hydratase subunit alpha: nthA (SFHH103_01945); nitrile hydratase subunit beta: nthB (SFHH103_01944).
- 2-Oxoadipate => Glutaryl-CoA. 2-Oxoadipate + CoA + NAD+ <=> Glutaryl-CoA + CO2 + NADH + H+ (R01933, EC 1.2.1.-). Catalysed by dihydrolipoyl dehydrogenase: lpda1 (SFHH103_01173), lpdA2 (SFHH103_03001), lpda3 (SFHH103_03154); 2-oxoglutarate dehydrogenase E2 component (dihydrolipoamide succinyltransferase): sucB (SFHH103_03158), sucB (SFHH103_06014).
- Glutaryl-CoA => Crotonoyl-CoA. Glutaryl-CoA + Electron-transferring flavoprotein <=> Crotonoyl-CoA + Reduced electron-transferring flavoprotein + CO2 (R02488, EC 1.3.8.6). Catalysed by glutaryl-CoA dehydrogenase: gcdH (SFHH103_05716).
- Crotonoyl-CoA => (S)-3-Hydroxybutanoyl-CoA. (S)-3-Hydroxybutanoyl-CoA <=> Crotonoyl-CoA + H2O (R03026, EC 4.2.1.17). Catalysed by enoyl-CoA hydratase: SFHH103_03967; 3-hydroxyacyl-CoA dehydrogenase / enoyl-CoA hydratase / 3-hydroxybutyryl-CoA epimerase: fadb1 (SFHH103_00188).
- (S)-3-Hydroxybutanoyl-CoA => Acetoacetyl-CoA. (S)-3-Hydroxybutanoyl-CoA + NAD+ <=> Acetoacetyl-CoA + NADH + H+ (R01975, EC 1.1.1.35). Catalysed by 3-hydroxyacyl-CoA dehydrogenase / enoyl-CoA hydratase / 3-hydroxybutyryl-CoA epimerase: fadb1.
- Acetoacetyl-CoA => Acetyl-CoA. 2 Acetyl-CoA <=> CoA + Acetoacetyl-CoA (R00238, EC 2.3.1.9). Catalysed by acetyl-CoA C-acetyltransferase: fadA (SFHH103_00189), SFHH103_00563, SFHH103_03002, phbA (SFHH103_03290).
- 5-Hydroxykynurenine => 5-Hydroxykynurenamine. 5-Hydroxykynurenamine + CO2 <=> 5-Hydroxykynurenine (R04909, EC 4.1.1.28). Catalysed by aromatic-L-amino-acid/L-tryptophan decarboxylase: SFHH103_05217.
- 5-Hydroxyindoleacetaldehyde => 5-Hydroxyindoleacetate. 5-Hydroxyindoleacetaldehyde + NAD+ + H2O <=> 5-Hydroxyindoleacetate + H+ + NADH (R04903, EC 1.2.1.3). Catalysed by aldehyde dehydrogenase (NAD+): SFHH103_02402, SFHH103_05767, SFHH103_06186, SFHH103_06568.

Compounds on the reference map, across all species:
Acetyl-CoA; L-Tryptophan; Anthranilate; 2-Oxoadipate; L-Kynurenine; Indolepyruvate; Acetoacetyl-CoA; Tryptamine; Indole; Glutaryl-CoA; 3-Hydroxyanthranilate; Indole-3-acetaldehyde; 5-Hydroxy-L-tryptophan; Serotonin; Crotonoyl-CoA; Indole-3-acetate; Indole-3-ethanol; N-Acetylserotonin; 7,8-Dihydroxykynurenate; (S)-3-Hydroxybutanoyl-CoA; 7,8-Dihydro-7,8-dihydroxykynurenate; 4-(2-Aminophenyl)-2,4-dioxobutanoate; Melatonin; 4-Hydroxy-2-quinolinecarboxylic acid; 2-Aminophenol; 2-Aminophenoxazin-3-one; N-Acetylisatin; 2-Aminomuconate; N-Acetylindoxyl; Xanthurenic acid; (Indol-3-yl)acetamide; L-Formylkynurenine; 2,3-Dihydroxyindole; Indole-3-acetaldehyde oxime; 3-Indoleacetonitrile; 3-Hydroxy-L-kynurenine; (Indol-3-yl)glycolaldehyde; gamma-Oxalocrotonate; 2-Formylaminobenzaldehyde; Quinolinate; 2-Aminomuconate semialdehyde; 2-Amino-3-carboxymuconate semialdehyde; 5-Hydroxyindoleacetaldehyde; 5-Hydroxyindoleacetate; 3-Hydroxykynurenamine; 4,8-Dihydroxyquinoline; 5-Hydroxykynurenamine; 4,6-Dihydroxyquinoline; Cinnavalininate; 5-(3'-Carboxy-3'-oxopropenyl)-4,6-dihydroxypicolinate; Formyl-N-acetyl-5-methoxykynurenamine; 6-Hydroxymelatonin; 3-Methylindolepyruvate; 4-(2-Amino-3-hydroxyphenyl)-2,4-dioxobutanoate; 5-Hydroxyindolepyruvate; Formyl-5-hydroxykynurenamine; 5-Hydroxy-N-formylkynurenine; 5-Hydroxykynurenine; 4-(2-Amino-5-hydroxyphenyl)-2,4-dioxobutanoate; Formylanthranilate; 5-(2'-Formylethyl)-4,6-dihydroxypicolinate; 5-(2'-Carboxyethyl)-4,6-dihydroxypicolinate; 5-(3'-Carboxy-3'-oxopropyl)-4,6-dihydroxypicolinate; Indoxyl; 5-Methoxytryptamine; 5-Methoxyindoleacetate; 6-Hydroxykynurenate; 8-Methoxykynurenate; 3-Methoxyanthranilate; 5-Hydroxyindoleacetylglycine; 3-Methyldioxyindole; 2-Formaminobenzoylacetate; Glucobrassicin; N-Methylserotonin; N-Methyltryptamine; Skatole; Picolinic acid; Indolylmethylthiohydroximate; Indolylmethyl-desulfoglucosinolate; S-(Indolylmethylthiohydroximoyl)-L-cysteine; N-Hydroxyl-tryptamine; (R)-(Indol-3-yl)lactate; 2-Oxoindole-3-acetate; Didemethylasterriquinone D

The pathway described above: Tryptophan metabolism - Sinorhizobium fredii HH103
KEGG pathway sfh00380
Class: Metabolism > Amino acid metabolism

Related pathways:
- Glycolysis / Gluconeogenesis; Benzoate degradation; Phenylalanine, tyrosine and tryptophan biosynthesis; Aminobenzoate degradation; Nicotinate and nicotinamide metabolism
